Oxidative phosphorylation in Marinobacter santoriniensis NKSG1

Class: Energy metabolism. Proteins placed by automatic annotation (unreviewed entries).

Member: cytochrome-c oxidase (EC 7.1.1.9). Genes: MSNKSG1_07518 (M7CPV6), MSNKSG1_14952 (M7D1I8)
  4 Fe(II)-[cytochrome c] + O2 + 8 H(+)(in) = 4 Fe(III)-[cytochrome c] + 2 H2O + 4 H(+)(out) [RHEA:11436]
Other members. Genes: MSNKSG1_07533 (M7CRA6)
